Pathway: Streptomycin biosynthesis - Chryseobacterium oryzae
KEGG pathway corz00521
Organism: Chryseobacterium oryzae (Prokaryotes > Bacteria > Bacteroidota > Chryseobacterium)
Derived from the reference map by orthology, which does not show that the pathway is active here.
Class: Metabolism > Biosynthesis of other secondary metabolites

## dTDP-L-Rha biosynthesis, Glc-1P => dTDP-L-Rha (module M00793, complete in this genome)
(1) D-Glucose 1-phosphate => dTDP-glucose. dTTP + D-Glucose 1-phosphate <=> Diphosphate + dTDP-glucose (R02328, EC 2.7.7.24). Catalysed by glucose-1-phosphate thymidylyltransferase: MTP08_02155, rfbA (MTP08_13230).
(2) dTDP-glucose => dTDP-4-oxo-6-deoxy-D-glucose. dTDP-glucose <=> dTDP-4-oxo-6-deoxy-D-glucose + H2O (R06513, EC 4.2.1.46). Catalysed by dTDP-glucose 4,6-dehydratase: rfbB (MTP08_13225).
(3) dTDP-4-oxo-6-deoxy-D-glucose <=> dTDP-4-dehydro-beta-L-rhamnose (R06514, EC 5.1.3.13). Catalysed by dTDP-4-dehydrorhamnose 3,5-epimerase: rfbC (MTP08_04745).
(4) dTDP-4-dehydro-beta-L-rhamnose => dTDP-L-rhamnose. dTDP-L-rhamnose + NADP+ <=> dTDP-4-dehydro-beta-L-rhamnose + NADPH + H+ (R02777, EC 1.1.1.133). Catalysed by dTDP-4-dehydrorhamnose reductase: rfbD (MTP08_01710).

## Further reactions
  D-Glucose 1-phosphate <=> D-Glucose 6-phosphate (R08639, EC 5.4.2.2). Catalysed by phosphoglucomutase: MTP08_06775.
  D-Glucose => D-Glucose 6-phosphate. ATP + D-Glucose <=> ADP + D-Glucose 6-phosphate (R00299, EC 2.7.1.2). Catalysed by glucokinase: MTP08_09815; glucokinase: MTP08_13695.

## Modules complete in this genome
  dTDP-L-Rha biosynthesis, Glc-1P => dTDP-L-Rha (M00793)
